# Protein modification > phosphorylation > protein serine/threonine phosphatase superfamily > PPM/PP2C Mn/Mg-dependent phosphatase families

Organism: Digitaria exilis
Source: MapMan bin assignment (PLAZA 5.0)

Protein modification > phosphorylation > protein serine/threonine phosphatase superfamily > PPM/PP2C Mn/Mg-dependent phosphatase families > clade A phosphatase (23):
Dexi2B01G0014200, Dexi3A01G0014680, Dexi3A01G0015980, Dexi3A01G0017820, Dexi3A01G0021930, Dexi3B01G0014880, Dexi3B01G0016270, Dexi3B01G0018230, Dexi3B01G0022560, Dexi5A01G0018190, Dexi5A01G0022130, Dexi5A01G0025030, Dexi5A01G0032350, Dexi5B01G0022280, Dexi5B01G0025260, Dexi5B01G0032470, Dexi6A01G0000530, Dexi6B01G0000330, Dexi7A01G0000840, Dexi7B01G0001770, Dexi9B01G0039240, DexiUA01G0013030, DexiUA01G0013100

Protein modification > phosphorylation > protein serine/threonine phosphatase superfamily > PPM/PP2C Mn/Mg-dependent phosphatase families > clade J phosphatase (2):
Dexi8A01G0013600, Dexi8B01G0012270

Protein modification > phosphorylation > protein serine/threonine phosphatase superfamily > PPM/PP2C Mn/Mg-dependent phosphatase families > clade B phosphatase (4):
- Dexi9B01G0037630
- Dexi9A01G0038690
- Dexi8A01G0007670
- Dexi8B01G0006640

Protein modification > phosphorylation > protein serine/threonine phosphatase superfamily > PPM/PP2C Mn/Mg-dependent phosphatase families > clade C phosphatase (8):
Dexi1A01G0023720, Dexi1B01G0022770, Dexi9A01G0003230, Dexi9A01G0034470, Dexi9A01G0039880, Dexi9B01G0002980, Dexi9B01G0033220, Dexi9B01G0038910

Protein modification > phosphorylation > protein serine/threonine phosphatase superfamily > PPM/PP2C Mn/Mg-dependent phosphatase families > clade D phosphatase (14):
Dexi1A01G0007620, Dexi1A01G0023480, Dexi4A01G0005810, Dexi7A01G0016780, Dexi7B01G0017400, Dexi9A01G0002370, Dexi9A01G0007780, Dexi9A01G0029900, Dexi9A01G0043540, Dexi9B01G0002120, Dexi9B01G0007430, Dexi9B01G0028780, Dexi9B01G0042800, Dexi9B01G0047190

Protein modification > phosphorylation > protein serine/threonine phosphatase superfamily > PPM/PP2C Mn/Mg-dependent phosphatase families > clade E phosphatase (13):
Dexi1A01G0009660, Dexi1B01G0009240, Dexi1B01G0013120, Dexi2A01G0030450, Dexi2B01G0029430, Dexi3A01G0000470, Dexi3B01G0000520, Dexi6A01G0017400, Dexi6B01G0016030, Dexi7A01G0002900, Dexi7B01G0003750, Dexi8A01G0000510, Dexi8B01G0000480

Protein modification > phosphorylation > protein serine/threonine phosphatase superfamily > PPM/PP2C Mn/Mg-dependent phosphatase families > clade F phosphatase (16):
- Dexi4B01G0021580
- Dexi3B01G0015300
- Dexi2A01G0027720
- Dexi4A01G0014290
- Dexi1B01G0004190
- Dexi7B01G0019040
- Dexi4A01G0022350
- Dexi1A01G0004080
- Dexi7A01G0018400
- Dexi7B01G0009160
- Dexi7B01G0022360
- Dexi7A01G0021680
- Dexi3A01G0015070
- Dexi2B01G0026320
- Dexi1A01G0011140
- Dexi4B01G0014280

Protein modification > phosphorylation > protein serine/threonine phosphatase superfamily > PPM/PP2C Mn/Mg-dependent phosphatase families > clade G phosphatase (DBP) (12):
- Dexi1A01G0030340
- Dexi1B01G0029220
- Dexi3A01G0010270
- Dexi3B01G0010450
- Dexi4A01G0005870
- Dexi4A01G0016500
- Dexi4B01G0005010
- Dexi4B01G0016280
- Dexi5A01G0013910
- Dexi5B01G0014040
- Dexi9A01G0030210
- Dexi9B01G0029110

Protein modification > phosphorylation > protein serine/threonine phosphatase superfamily > PPM/PP2C Mn/Mg-dependent phosphatase families > clade H phosphatase (14):
Dexi1B01G0016670, Dexi9A01G0038090, Dexi9A01G0033370, Dexi7B01G0008940, Dexi9B01G0032200, Dexi7A01G0008090, Dexi2B01G0018440, Dexi2B01G0036320, Dexi5B01G0016610, Dexi1A01G0017830, Dexi9B01G0037030, Dexi5A01G0016320, Dexi2A01G0019690, Dexi2A01G0037310

Protein modification > phosphorylation > protein serine/threonine phosphatase superfamily > PPM/PP2C Mn/Mg-dependent phosphatase families > clade I phosphatase (3):
Dexi1A01G0006510 Dexi4B01G0018780 Dexi2A01G0025820

Identifier: 18.4.25.2
Parent bin: Protein modification > phosphorylation > protein serine/threonine phosphatase superfamily
Child terms with annotated genes: Protein modification > phosphorylation > protein serine/threonine phosphatase superfamily > PPM/PP2C Mn/Mg-dependent phosphatase families > clade A phosphatase (23); Protein modification > phosphorylation > protein serine/threonine phosphatase superfamily > PPM/PP2C Mn/Mg-dependent phosphatase families > clade J phosphatase (2); Protein modification > phosphorylation > protein serine/threonine phosphatase superfamily > PPM/PP2C Mn/Mg-dependent phosphatase families > clade B phosphatase (4); Protein modification > phosphorylation > protein serine/threonine phosphatase superfamily > PPM/PP2C Mn/Mg-dependent phosphatase families > clade C phosphatase (8); Protein modification > phosphorylation > protein serine/threonine phosphatase superfamily > PPM/PP2C Mn/Mg-dependent phosphatase families > clade D phosphatase (14); Protein modification > phosphorylation > protein serine/threonine phosphatase superfamily > PPM/PP2C Mn/Mg-dependent phosphatase families > clade E phosphatase (13); Protein modification > phosphorylation > protein serine/threonine phosphatase superfamily > PPM/PP2C Mn/Mg-dependent phosphatase families > clade F phosphatase (16); Protein modification > phosphorylation > protein serine/threonine phosphatase superfamily > PPM/PP2C Mn/Mg-dependent phosphatase families > clade G phosphatase (DBP) (12); Protein modification > phosphorylation > protein serine/threonine phosphatase superfamily > PPM/PP2C Mn/Mg-dependent phosphatase families > clade H phosphatase (14); Protein modification > phosphorylation > protein serine/threonine phosphatase superfamily > PPM/PP2C Mn/Mg-dependent phosphatase families > clade I phosphatase (3)
